DUMP biosynthesis in Bifidobacterium lemurum

Class: Pyrimidine metabolism. Proteins placed by automatic annotation (unreviewed entries).

Sub-pathway: dUMP from dCTP
Step 1 of 1: dCTP deaminase (dUMP-forming) (EC 3.5.4.30). Genes: dcd (BLEM_1645, A0A261FPK2)
  dCTP + 2 H2O = dUMP + NH4(+) + diphosphate [RHEA:19205]

Sub-pathway: dUMP from dCTP (dUTP route)
Step 2 of 2: dUTP diphosphatase (EC 3.6.1.23). Genes: dut (BLEM_0075, A0A261FW42)
  dUTP + H2O = dUMP + diphosphate + H(+) [RHEA:10248]
